Mismatch repair - Bipolaris oryzae
KEGG pathway bor03430
Organism: Bipolaris oryzae (Eukaryotes > Fungi > Ascomycetes > Dothideomycetes)
The steps and any description are KEGG's general ones. This genome's genes are matched to them by orthology.
Class: Genetic Information Processing > Replication and repair

## Genes
- COCMIDRAFT_7624: hypothetical protein [K03657; EC 5.6.2.4]
- COCMIDRAFT_36290: hypothetical protein [K10858]
- COCMIDRAFT_648: hypothetical protein [K08734]
- COCMIDRAFT_3903: hypothetical protein [K08737]
- COCMIDRAFT_8663: hypothetical protein [K08735]
- COCMIDRAFT_7439: hypothetical protein [K08736]
- COCMIDRAFT_38302: hypothetical protein [K08739]
- COCMIDRAFT_87215: hypothetical protein [K10754]
- COCMIDRAFT_101516: hypothetical protein [K10755]
- COCMIDRAFT_25430: hypothetical protein [K10756]
- COCMIDRAFT_99050: hypothetical protein [K10756]
- COCMIDRAFT_37055: hypothetical protein [K04802]
- COCMIDRAFT_29616: hypothetical protein [K10746; EC 3.1.-.-]
- COCMIDRAFT_79348: hypothetical protein [K07466]
- COCMIDRAFT_36721: hypothetical protein [K10739]
- COCMIDRAFT_95159: hypothetical protein [K10740]
- COCMIDRAFT_8763: hypothetical protein [K02328]
- COCMIDRAFT_103875: hypothetical protein [K03504]
- COCMIDRAFT_81229: hypothetical protein [K03505]
- COCMIDRAFT_3506: hypothetical protein [K10747; EC 6.5.1.1, 6.5.1.6, 6.5.1.7]
